One subsystem of EMBL GEMs Geodermatophilus ruber DSM 45317, a genome-scale metabolic model of Geodermatophilus ruber DSM 45317: 3 reactions and 5 genes.
The model file names no subsystems; reactions are grouped by the subsystem or pathway that their identifiers have in BiGG, VMH, KEGG or MetaCyc, so a group may be only a fragment of its pathway.

1. Murein D,D-carboxypeptidase (murein5p4p) (periplasm), EC 3.4.16.4
   H2O + Two linked disacharide pentapeptide and tetrapeptide murein units (uncrosslinked, middle of chain) -> D-Alanine + Two linked disacharide tetrapeptide murein units (uncrosslinked, middle of chain)  (periplasm)
   Genes: WP_091323159.1

2. Murein polymerizing transglycosylase
   2 Undecaprenyl-diphospho-N-acetylmuramoyl-(N-acetylglucosamine)-L-ala-D-glu-meso-2,6-diaminopimeloyl-D-ala-D-ala [cytosol] -> 2 H+ [cytosol] + 2 Undecaprenyl diphosphate [cytosol] + Two linked disacharide pentapeptide murein units (uncrosslinked, middle of chain) [periplasm]
   Genes: WP_091323268.1 or WP_091326729.1 or (WP_091326729.1 and WP_091328585.1)

3. Murein crosslinking transpeptidase 1A:(A2pm->D-ala) (periplasm)
   Two linked disacharide pentapeptide murein units (uncrosslinked, middle of chain) -> D-Alanine + Two disacharide linked murein units, pentapeptide crosslinked tetrapeptide (A2pm->D-ala) (middle of chain)  (periplasm)
   Genes: WP_091326729.1 or WP_091328457.1

Genes: WP_091326729.1, WP_091328457.1, WP_091323159.1, WP_091323268.1, WP_091328585.1

Subsystem: Murein Biosynthesis